Organism: Acinetobacter bohemicus. Proteins placed by automatic annotation (unreviewed entries).

Sub-pathway: 4-methyl-5-(2-phosphoethyl)-thiazole from 5-(2-hydroxyethyl)-4-methylthiazole
Step 1 of 1: hydroxyethylthiazole kinase (EC 2.7.1.50). Genes: thiM (SAMN05444586_100961, A0A1I6T1M3)
  5-(2-hydroxyethyl)-4-methylthiazole + ATP = 4-methyl-5-(2-phosphooxyethyl)-thiazole + ADP + H(+) [RHEA:24212]

Sub-pathway: thiamine phosphate from 4-amino-2-methyl-5-diphosphomethylpyrimidine and 4-methyl-5-(2-phosphoethyl)-thiazole
Step 1 of 1: thiamine phosphate synthase (EC 2.5.1.3). Genes: thiE (SAMN05444586_100714, A0A1I6SBG9)
  2-(2-carboxy-4-methylthiazol-5-yl)ethyl phosphate + 4-amino-2-methyl-5-(diphosphooxymethyl)pyrimidine + 2 H(+) = thiamine phosphate + CO2 + diphosphate [RHEA:47848]
  4-methyl-5-(2-phosphooxyethyl)-thiazole + 4-amino-2-methyl-5-(diphosphooxymethyl)pyrimidine + H(+) = thiamine phosphate + diphosphate [RHEA:22328]
  2-[(2R,5Z)-2-carboxy-4-methylthiazol-5(2H)-ylidene]ethyl phosphate + 4-amino-2-methyl-5-(diphosphooxymethyl)pyrimidine + 2 H(+) = thiamine phosphate + CO2 + diphosphate [RHEA:47844]

Sub-pathway: thiamine diphosphate from thiamine phosphate
Step 1 of 1: thiamine-phosphate kinase (EC 2.7.4.16). Genes: thiL (SAMN05444586_101034, A0A1I6T912)
  thiamine phosphate + ATP = thiamine diphosphate + ADP [RHEA:15913]

Not placed at a step:
Member: phosphomethylpyrimidine synthase (EC 4.1.99.17). Genes: thiC (SAMN05444586_101940, A0A1I6UY74)
  5-amino-1-(5-phospho-beta-D-ribosyl)imidazole + S-adenosyl-L-methionine = 4-amino-2-methyl-5-(phosphooxymethyl)pyrimidine + CO + 5'-deoxyadenosine + formate + L-methionine + 3 H(+) [RHEA:24840]
Member: thiazole synthase (EC 2.8.1.10). Genes: thiG (SAMN05444586_100497, A0A1I6QK99), thiG (SAMN05444586_100757, A0A1I6SE94)
  [ThiS sulfur-carrier protein]-C-terminal-Gly-aminoethanethioate + 2-iminoacetate + 1-deoxy-D-xylulose 5-phosphate = [ThiS sulfur-carrier protein]-C-terminal Gly-Gly + 2-[(2R,5Z)-2-carboxy-4-methylthiazol-5(2H)-ylidene]ethyl phosphate + 2 H2O + H(+) [RHEA:26297]
Member: aminopyrimidine aminohydrolase (EC 3.5.99.2). Genes: SAMN05444586_10437 (A0A1I6W676)
  4-amino-5-aminomethyl-2-methylpyrimidine + H2O = 4-amino-5-hydroxymethyl-2-methylpyrimidine + NH4(+) [RHEA:31799]
  thiamine + H2O = 5-(2-hydroxyethyl)-4-methylthiazole + 4-amino-5-hydroxymethyl-2-methylpyrimidine + H(+) [RHEA:17509]
Other members. Genes: SAMN05444586_10119 (A0A1I6TGY2), SAMN05444586_101274 (A0A1I6TSY2)

Pathway: thiamine diphosphate biosynthesis (cofactor biosynthesis) in Acinetobacter bohemicus.
